KEGG_SEDOHEPTULOSE-BISPHOSPHATASE
Populus trichocarpa, PlantGSEA

sedoheptulose-bisphosphatase

Genes (2):
Potri.008G063800 Potri.010G193300
